Protoporphyrin-IX biosynthesis in Perca flavescens

Class: Porphyrin-containing compound metabolism. Proteins placed by automatic annotation (unreviewed entries).

Sub-pathway: 5-aminolevulinate from glycine
Step 1 of 1: 5-aminolevulinate synthase (EC 2.3.1.37). Genes: EPR50_G00074350 (A0A484D525), EPR50_G00078100 (A0A484D5Y3), EPR50_G00037400 (A0A484DEC9)
  succinyl-CoA + glycine + H(+) = 5-aminolevulinate + CO2 + CoA [RHEA:12921]

Sub-pathway: coproporphyrinogen-III from 5-aminolevulinate
Step 1 of 4: porphobilinogen synthase (EC 4.2.1.24). Genes: EPR50_G00166730 (A0A484CDF0)
  2 5-aminolevulinate = porphobilinogen + 2 H2O + H(+) [RHEA:24064]
Step 2 of 4: hydroxymethylbilane synthase (EC 2.5.1.61). Genes: EPR50_G00029440 (A0A484DJE1)
  4 porphobilinogen + H2O = hydroxymethylbilane + 4 NH4(+) [RHEA:13185]
Step 3 of 4: uroporphyrinogen-III synthase (EC 4.2.1.75). Genes: EPR50_G00212640 (A0A484C8N9)
  hydroxymethylbilane = uroporphyrinogen III + H2O [RHEA:18965]
Step 4 of 4: uroporphyrinogen decarboxylase (EC 4.1.1.37). Genes: EPR50_G00130430 (A0A484CQQ3)
  uroporphyrinogen III + 4 H(+) = coproporphyrinogen III + 4 CO2 [RHEA:19865]
  uroporphyrinogen I + 4 H(+) = coproporphyrinogen I + 4 CO2 [RHEA:31239]

Sub-pathway: protoporphyrinogen-IX from coproporphyrinogen-III (O2 route)
Step 1 of 1: coproporphyrinogen oxidase (EC 1.3.3.3). Genes: EPR50_G00099290 (A0A484D163)
  coproporphyrinogen III + O2 + 2 H(+) = protoporphyrinogen IX + 2 CO2 + 2 H2O [RHEA:18257]

Sub-pathway: protoporphyrin-IX from protoporphyrinogen-IX
Step 1 of 1: protoporphyrinogen oxidase (EC 1.3.3.4). Genes: EPR50_G00069800 (A0A484D9T9)
  protoporphyrinogen IX + 3 O2 = protoporphyrin IX + 3 H2O2 [RHEA:25576]
